Organism: Magnetospirillum molischianum DSM 120. Proteins placed by automatic annotation (unreviewed entries).

Member: phosphatidylglycerol--prolipoprotein diacylglyceryl transferase (EC 2.5.1.145). Genes: lgt (PHAMO_290033, H8FTN8)
  L-cysteinyl-[prolipoprotein] + a 1,2-diacyl-sn-glycero-3-phospho-(1'-sn-glycerol) = an S-1,2-diacyl-sn-glyceryl-L-cysteinyl-[prolipoprotein] + sn-glycerol 1-phosphate + H(+) [RHEA:56712]

Pathway: lipoprotein biosynthesis (diacylglyceryl transfer) (protein modification) in Magnetospirillum molischianum DSM 120.
